Glycine, serine and threonine metabolism - Trachypithecus francoisi (Francois's langur)
KEGG pathway tfn00260
Organism: Trachypithecus francoisi (Francois's langur) (Eukaryotes > Animals > Mammals > Primates)
Genes are placed on KEGG's reference pathway by orthology. The organism may not use every step.
Class: Metabolism > Amino acid metabolism

Serine is derived from 3-phospho-D-glycerate, an intermediate of glycolysis, and glycine is derived from serine. Threonine is an essential amino acid, which animals cannot synthesize. In bacteria and plants, threonine is derived from aspartate.

Serine biosynthesis, glycerate-3P => serine (module M00020, complete in this genome):
1. 3-Phospho-D-glycerate <=> 3-Phosphonooxypyruvate. 3-Phospho-D-glycerate + NAD+ <=> 3-Phosphonooxypyruvate + NADH + H+ (R01513, EC 1.1.1.95). Catalysed by D-3-phosphoglycerate dehydrogenase / 2-oxoglutarate reductase: PHGDH (117076530).
2. 3-Phosphonooxypyruvate <=> O-Phospho-L-serine. O-Phospho-L-serine + 2-Oxoglutarate <=> 3-Phosphonooxypyruvate + L-Glutamate (R04173, EC 2.6.1.52). Catalysed by phosphoserine aminotransferase: PSAT1 (117098434).
3. O-Phospho-L-serine => L-Serine. O-Phospho-L-serine + H2O <=> L-Serine + Orthophosphate (R00582, EC 3.1.3.3). Catalysed by phosphoserine phosphatase: PSPH (117073525), 117083594.

Betaine biosynthesis, choline => betaine (module M00555, complete in this genome):
1. Choline => Betaine aldehyde. Choline + Acceptor <=> Betaine aldehyde + Reduced acceptor (R01025, EC 1.1.99.1). Catalysed by choline dehydrogenase: CHDH (117083005).
2. Betaine aldehyde => Betaine. Betaine aldehyde + NAD+ + H2O <=> Betaine + NADH + 2 H+ (R02565, EC 1.2.1.8). Catalysed by aldehyde dehydrogenase family 7 member A1: ALDH7A1 (117065947), 117083919. Alternatively: Betaine aldehyde + NADP+ + H2O <=> Betaine + NADPH + 2 H+ (R02566, EC 1.2.1.8). Catalysed by aldehyde dehydrogenase family 7 member A1: ALDH7A1, 117083919.

Glycine cleavage system (module M00621, complete in this genome):
1. Glycine + Lipoylprotein <=> [Protein]-S8-aminomethyldihydrolipoyllysine + CO2 (R03425, EC 1.4.4.2). Catalysed by glycine cleavage system P protein (glycine dehydrogenase): GLDC (117098565).
2. [Protein]-S8-aminomethyldihydrolipoyllysine + Tetrahydrofolate <=> Dihydrolipoylprotein + 5,10-Methylenetetrahydrofolate + Ammonia (R04125, EC 2.1.2.10). Catalysed by glycine cleavage system T protein (aminomethyltransferase): AMT (117081419).
3. Dihydrolipoylprotein => Lipoylprotein. Dihydrolipoylprotein + NAD+ <=> Lipoylprotein + NADH + H+ (R03815, EC 1.8.1.4). Catalysed by dihydrolipoyl dehydrogenase: DLD (117073372).
4. From the substrate of step 2: Glycine + Tetrahydrofolate => Ammonia + 5,10-Methylenetetrahydrofolate. Glycine + Tetrahydrofolate + NAD+ <=> 5,10-Methylenetetrahydrofolate + Ammonia + CO2 + NADH + H+ (R01221, EC 1.4.1.27). Catalysed by glycine cleavage system P protein (glycine dehydrogenase): GLDC; dihydrolipoyl dehydrogenase: DLD; glycine cleavage system T protein (aminomethyltransferase): AMT; glycine cleavage system H protein: 117066910, 117076210, 117082865, 117083360, GCSH (117088105), 117088193, 117094766.

Betaine metabolism, animals, betaine => glycine (module M00974, complete in this genome):
1. Betaine => N,N-Dimethylglycine. Betaine + L-Homocysteine <=> N,N-Dimethylglycine + L-Methionine (R02821, EC 2.1.1.5). Catalysed by betaine-homocysteine S-methyltransferase: BHMT (117065310).
2. N,N-Dimethylglycine => Sarcosine. N,N-Dimethylglycine + Tetrahydrofolate + Electron-transferring flavoprotein <=> Sarcosine + 5,10-Methylenetetrahydrofolate + Reduced electron-transferring flavoprotein (R01565, EC 1.5.8.4). Catalysed by dimethylglycine dehydrogenase: DMGDH (117065309).
3. Sarcosine => Glycine. Sarcosine + Tetrahydrofolate + Electron-transferring flavoprotein <=> Glycine + 5,10-Methylenetetrahydrofolate + Reduced electron-transferring flavoprotein (R00611, EC 1.5.8.3). Catalysed by sarcosine dehydrogenase: SARDH (117099201).

Cysteine biosynthesis, homocysteine + serine => cysteine (module M00338, complete in this genome):
1. L-Serine + L-Homocysteine => L-Cystathionine. L-Serine + L-Homocysteine <=> L-Cystathionine + H2O (R01290, EC 4.2.1.22). Catalysed by cystathionine beta-synthase: CBS (117095839).
2. L-Cystathionine <=> L-Cysteine. L-Cystathionine + H2O <=> L-Cysteine + Ammonia + 2-Oxobutanoate (R01001, EC 4.4.1.1). Catalysed by cystathionine gamma-lyase: CTH (117092090).

Creatine pathway (module M00047, complete in this genome):
1. L-Arginine => Guanidinoacetate. L-Arginine + Glycine <=> L-Ornithine + Guanidinoacetate (R00565, EC 2.1.4.1). Catalysed by glycine amidinotransferase: GATM (117070721).
2. Guanidinoacetate => Creatine. S-Adenosyl-L-methionine + Guanidinoacetate <=> S-Adenosyl-L-homocysteine + Creatine (R01883, EC 2.1.1.2). Catalysed by guanidinoacetate N-methyltransferase: GAMT (117076662).
3. Creatine => Phosphocreatine. ATP + Creatine <=> ADP + Phosphocreatine (R01881, EC 2.7.3.2). Catalysed by creatine kinase: 117064743, CKMT2 (117064964), 117070763, CKB (117071321); creatine kinase M-type: CKM (117091394).
4. Phosphocreatine => Creatinine. Phosphocreatine <=> Creatinine + Orthophosphate (R07420). Non-enzymatic.

Further reactions:
  Sarcosine => Glycine. Sarcosine + H2O + Oxygen <=> Glycine + Formaldehyde + Hydrogen peroxide (R00610, EC 1.5.3.1). Catalysed by sarcosine oxidase / L-pipecolate oxidase: PIPOX (117066456).
  Glycine <=> L-Serine. 5,10-Methylenetetrahydrofolate + Glycine + H2O <=> Tetrahydrofolate + L-Serine (R00945, EC 2.1.2.1). Catalysed by glycine hydroxymethyltransferase: SHMT1 (117074650), SHMT2 (117089893).
  L-Serine => Pyruvate. L-Serine <=> Pyruvate + Ammonia (R00220, EC 4.3.1.17, 4.3.1.19). Catalysed by L-serine/L-threonine ammonia-lyase: SDSL (117089357), SDS (117089359).
  L-Threonine <=> Glycine. L-Threonine <=> Glycine + Acetaldehyde (R00751, EC 4.1.2.48). Catalysed by threonine aldolase: 117066573.
  Glycine => Glyoxylate. Glycine + H2O + Oxygen <=> Glyoxylate + Ammonia + Hydrogen peroxide (R00366, EC 1.4.3.3). Catalysed by D-amino-acid oxidase: DAO (117089449).
  Glycine <=> Sarcosine. S-Adenosyl-L-methionine + Glycine <=> S-Adenosyl-L-homocysteine + Sarcosine (R00367, EC 2.1.1.20). Catalysed by glycine N-methyltransferase: GNMT (117087242).
  Glycine <=> L-2-Amino-3-oxobutanoic acid. Acetyl-CoA + Glycine <=> CoA + L-2-Amino-3-oxobutanoic acid (R00371, EC 2.3.1.29). Catalysed by glycine C-acetyltransferase: GCAT (117070194).
  Aminoacetone => Methylglyoxal. Aminoacetone + H2O + Oxygen <=> Methylglyoxal + Ammonia + Hydrogen peroxide (R02529, EC 1.4.3.21, 1.4.3.4). Catalysed by monoamine oxidase: MAOA (117077302), MAOB (117077522); primary-amine oxidase: AOC3 (117066933), AOC2 (117066934).
  Glycine <=> Glyoxylate. Glycine + 2-Oxoglutarate <=> Glyoxylate + L-Glutamate (R00372, EC 2.6.1.44). Catalysed by alanine-glyoxylate transaminase / (R)-3-amino-2-methylpropionate-pyruvate transaminase: AGXT2 (117065012); alanine-glyoxylate transaminase / serine-glyoxylate transaminase / serine-pyruvate transaminase: AGXT (117094283).
  Glycine => 5-Aminolevulinate. Succinyl-CoA + Glycine <=> 5-Aminolevulinate + CoA + CO2 (R00830, EC 2.3.1.37). Catalysed by 5-aminolevulinate synthase: ALAS2 (117078252), ALAS1 (117082647).
  Glycine <=> L-Allothreonine. L-Allothreonine <=> Glycine + Acetaldehyde (R06171, EC 4.1.2.48). Catalysed by threonine aldolase: 117066573.
  L-Threonine => 2-Oxobutanoate. L-Threonine <=> 2-Oxobutanoate + Ammonia (R00996, EC 4.3.1.19). Catalysed by L-serine/L-threonine ammonia-lyase: SDSL, SDS.
  L-Threonine => L-2-Amino-3-oxobutanoic acid. L-Threonine + NAD+ <=> L-2-Amino-3-oxobutanoic acid + NADH + H+ (R01465, EC 1.1.1.103). Catalysed by threonine 3-dehydrogenase: 117063324.
  L-Serine <=> Hydroxypyruvate. L-Serine + Pyruvate <=> Hydroxypyruvate + L-Alanine (R00585, EC 2.6.1.51). Catalysed by alanine-glyoxylate transaminase / serine-glyoxylate transaminase / serine-pyruvate transaminase: AGXT.
  L-Serine <=> Glycine. L-Serine + Glyoxylate <=> Hydroxypyruvate + Glycine (R00588, EC 2.6.1.45). Catalysed by alanine-glyoxylate transaminase / serine-glyoxylate transaminase / serine-pyruvate transaminase: AGXT.
  L-Serine <=> D-Serine (R00589, EC 5.1.1.18). Catalysed by serine racemase: SRR (117067936).
  L-Serine => L-Cysteine. L-Serine + Hydrogen sulfide <=> L-Cysteine + H2O (R00891, EC 4.2.1.22). Catalysed by cystathionine beta-synthase: CBS.
  D-Glycerate <=> Hydroxypyruvate. D-Glycerate + NAD+ <=> Hydroxypyruvate + NADH + H+ (R01388, EC 1.1.1.81). Catalysed by glyoxylate/hydroxypyruvate reductase: GRHPR (117098976).
  D-Glycerate <=> Hydroxypyruvate. D-Glycerate + NADP+ <=> Hydroxypyruvate + NADPH + H+ (R01392, EC 1.1.1.79, 1.1.1.81). Catalysed by glyoxylate/hydroxypyruvate reductase: GRHPR.
  D-Glycerate => 2-Phospho-D-glycerate. D-Glycerate + ATP <=> 2-Phospho-D-glycerate + ADP (R08572, EC 2.7.1.165). Catalysed by glycerate 2-kinase: GLYCTK (117082713).
  2-Phospho-D-glycerate <=> 3-Phospho-D-glycerate (R01518, EC 5.4.2.11). Catalysed by 2,3-bisphosphoglycerate-dependent phosphoglycerate mutase: PGAM1 (117069056), PGAM2 (117073291), 117095152; bisphosphoglycerate/phosphoglycerate mutase: BPGM (117073599).

Compounds on the reference map, across all species:
CO2; Ammonia; Pyruvate; Glycine; Glyoxylate; L-Aspartate; L-Serine; L-Tryptophan; L-Cysteine; Tetrahydrofolate; 2-Oxobutanoate; Choline; 5,10-Methylenetetrahydrofolate; Hydroxypyruvate; L-Threonine; 3-Phospho-D-glycerate; Sarcosine; D-Glycerate; L-Homoserine; Creatine; 5-Aminolevulinate; L-Aspartate 4-semialdehyde; Methylglyoxal; Betaine aldehyde; Guanidinoacetate; 2-Phospho-D-glycerate; Betaine; D-Serine; 1,3-Diaminopropane; O-Phospho-L-serine; N,N-Dimethylglycine; O-Phospho-L-homoserine; [Protein]-S8-aminomethyldihydrolipoyllysine; Aminoacetone; Lipoylprotein; L-Cystathionine; Phosphatidylserine; Dihydrolipoylprotein; 4-Phospho-L-aspartate; (R)-1-Aminopropan-2-ol; 3-Phosphonooxypyruvate; L-2,4-Diaminobutanoate; L-2-Amino-3-oxobutanoic acid; L-Allothreonine; Ectoine; N(gamma)-Acetyldiaminobutyrate; 5-Hydroxyectoine; N(alpha)-Acetyl-L-2,4-diaminobutyrate; (2S,3S)-2-Acetamido-3-hydroxy-4-aminobutyrate; 4-Amino-L-allothreonine

Modules complete in this genome:
  Serine biosynthesis, glycerate-3P => serine (M00020)
  Cysteine biosynthesis, homocysteine + serine => cysteine (M00338)
  Creatine pathway (M00047)
  Betaine biosynthesis, choline => betaine (M00555)
  Glycine cleavage system (M00621)
  Betaine metabolism, animals, betaine => glycine (M00974)

Related pathways:
  Glycolysis / Gluconeogenesis; Citrate cycle (TCA cycle); Purine metabolism; Alanine, aspartate and glutamate metabolism; Cysteine and methionine metabolism; Valine, leucine and isoleucine biosynthesis; Arginine and proline metabolism; D-Amino acid metabolism; Glycerophospholipid metabolism; Sphingolipid metabolism; Pyruvate metabolism; Glyoxylate and dicarboxylate metabolism; Propanoate metabolism; Porphyrin metabolism; Sulfur metabolism
